Organism: Allium sativum
Source: MapMan bin assignment (PLAZA 5.0)

Genes assigned to this bin (2):
- Asa6G04941
- Asa6G04942

MapMan bin: Protein homeostasis > autophagy > nucleation complexes > regulatory kinase component VPS15
Identifier: 19.3.2.4
Parent bin: Protein homeostasis > autophagy > nucleation complexes
